MapMan bin: Cellular respiration > oxidative phosphorylation > alternative NAD(P)H dehydrogenase activities > type-II NAD(P)H dehydrogenase activities > NAD(P)H dehydrogenase (NDC)
Species: Miscanthus sinensis
Database: MapMan bin assignment (PLAZA 5.0)
Identifier: 2.4.2.1.3
Parent bin: Cellular respiration > oxidative phosphorylation > alternative NAD(P)H dehydrogenase activities > type-II NAD(P)H dehydrogenase activities

Genes assigned to this bin (2):
- Misin18G093000
- Misin19G091500
